DUMP biosynthesis in Gallibacterium genomosp. 2

Class: Pyrimidine metabolism. Proteins placed by automatic annotation (unreviewed entries).

Sub-pathway: dUMP from dCTP (dUTP route)
Step 1 of 2: dCTP deaminase (EC 3.5.4.13). Genes: dcd (P375_12030, A0A0A2XC58)
  dCTP + H2O + H(+) = dUTP + NH4(+) [RHEA:22680]
Step 2 of 2: dUTP diphosphatase (EC 3.6.1.23). Genes: dut (P375_01270, A0A0A2YA39)
  dUTP + H2O = dUMP + diphosphate + H(+) [RHEA:10248]
